Heparan sulfate degradation in Mus musculus
Subsystem of 10090 (GEMsforTrophicLevels), a genome-scale metabolic model of Mus musculus. It holds 30 reactions and 13 genes.

1. HMR_7225, EC 3.2.1.166
   H2O + heparan sulfate proteoglycan => [protein]-L-serine + heparan sulfate, free chain  (lysosome)
   Genes: Hpse or Hpse2

2. HMR_7226, EC 3.1.6.14
   H2O + heparan sulfate, free chain => H+ + heparan sulfate, degradation product 1 + sulfate  (lysosome)
   Genes: Gns

3. HMR_7227, EC 3.10.1.1
   H2O + heparan sulfate, degradation product 1 => H+ + heparan sulfate, degradation product 2 + sulfate  (lysosome)
   Genes: Sgsh

4. HMR_7228, EC 2.3.1.78
   acetyl-CoA [cytosol] + heparan sulfate, degradation product 2 [lysosome] => CoA [cytosol] + H+ [lysosome] + heparan sulfate, degradation product 3 [lysosome]
   Genes: Hgsnat

5. HMR_7229, EC 3.2.1.50
   H2O + heparan sulfate, degradation product 3 => heparan sulfate, degradation product 4 + N-acetylglucosamine  (lysosome)
   Genes: Naglu

6. HMR_7230, EC 3.2.1.76
   H2O + heparan sulfate, degradation product 4 => heparan sulfate, degradation product 5 + L-iduronic acid  (lysosome)
   Genes: Idua

7. HMR_7231, EC 3.1.6.14
   H2O + heparan sulfate, degradation product 5 => H+ + heparan sulfate, degradation product 6 + sulfate  (lysosome)
   Genes: Gns

8. HMR_7232, EC 3.10.1.1
   H2O + heparan sulfate, degradation product 6 => H+ + heparan sulfate, degradation product 7 + sulfate  (lysosome)
   Genes: Sgsh

9. HMR_7233, EC 2.3.1.78
   acetyl-CoA [cytosol] + heparan sulfate, degradation product 7 [lysosome] => CoA [cytosol] + H+ [lysosome] + heparan sulfate, degradation product 8 [lysosome]
   Genes: Hgsnat

10. HMR_7234, EC 3.2.1.50
   H2O + heparan sulfate, degradation product 8 => heparan sulfate, degradation product 9 + N-acetylglucosamine  (lysosome)
   Genes: Naglu

11. HMR_7235, EC 3.2.1.31
   H2O + heparan sulfate, degradation product 9 => glucuronate + heparan sulfate, degradation product 10  (lysosome)
   Genes: Gusb or Kl

12. HMR_7236
   H2O + heparan sulfate, degradation product 10 => H+ + heparan sulfate, degradation product 11 + sulfate  (lysosome)

13. HMR_7237, EC 3.1.6.14
   H2O + heparan sulfate, degradation product 11 => H+ + heparan sulfate, degradation product 12 + sulfate  (lysosome)
   Genes: Gns

14. HMR_7238, EC 3.10.1.1
   H2O + heparan sulfate, degradation product 12 => H+ + heparan sulfate, degradation product 13 + sulfate  (lysosome)
   Genes: Sgsh

15. HMR_7239, EC 2.3.1.78
   acetyl-CoA [cytosol] + heparan sulfate, degradation product 13 [lysosome] => CoA [cytosol] + H+ [lysosome] + heparan sulfate, degradation product 14 [lysosome]
   Genes: Hgsnat

16. HMR_7240, EC 3.2.1.50
   H2O + heparan sulfate, degradation product 14 => heparan sulfate, degradation product 15 + N-acetylglucosamine  (lysosome)
   Genes: Naglu

17. HMR_7241, EC 3.1.6.13
   H2O + heparan sulfate, degradation product 15 => H+ + heparan sulfate, degradation product 16 + sulfate  (lysosome)
   Genes: Ids

18. HMR_7242, EC 3.2.1.76
   H2O + heparan sulfate, degradation product 16 => heparan sulfate, degradation product 17 + L-iduronic acid  (lysosome)
   Genes: Idua

19. HMR_7243
   H2O + heparan sulfate, degradation product 17 => H+ + heparan sulfate, degradation product 18 + sulfate  (lysosome)

20. HMR_7244, EC 3.10.1.1
   H2O + heparan sulfate, degradation product 18 => H+ + heparan sulfate, degradation product 19 + sulfate  (lysosome)
   Genes: Sgsh

21. HMR_7245, EC 2.3.1.78
   acetyl-CoA [cytosol] + heparan sulfate, degradation product 19 [lysosome] => CoA [cytosol] + H+ [lysosome] + heparan sulfate, degradation product 20 [lysosome]
   Genes: Hgsnat

22. HMR_7246, EC 3.2.1.50
   H2O + heparan sulfate, degradation product 20 => heparan sulfate, degradation product 21 + N-acetylglucosamine  (lysosome)
   Genes: Naglu

23. HMR_7247, EC 3.1.6.13
   H2O + heparan sulfate, degradation product 21 => H+ + heparan sulfate, degradation product 22 + sulfate  (lysosome)
   Genes: Ids

24. HMR_7248, EC 3.2.1.76
   H2O + heparan sulfate, degradation product 22 => heparan sulfate, degradation product 23 + L-iduronic acid  (lysosome)
   Genes: Idua

25. HMR_7249
   H2O + heparan sulfate, degradation product 23 => H+ + heparan sulfate, degradation product 24 + sulfate  (lysosome)

26. HMR_7250, EC 3.2.1.50
   H2O + heparan sulfate, degradation product 24 => heparan sulfate, degradation product 25 + N-acetylglucosamine  (lysosome)
   Genes: Naglu

27. HMR_7251
   3 H2O + heparan sulfate, degradation product 25 => D-xylose + 2 galactose + glucuronate  (lysosome)

28. HMR_7571, EC 3.2.1.31
   H2O + hyaluronate => glucuronate + hyaluronan degradation product 1  (lysosome)
   Genes: Gusb or Kl

29. HMR_7572, EC 3.2.1.52
   H2O + hyaluronan degradation product 1 => hyaluronan biosynthesis, precursor 1 + N-acetylglucosamine  (lysosome)
   Genes: Hexb or Hexa or Hexd

30. HMR_7573
   2 H2O + hyaluronan biosynthesis, precursor 1 => glucuronate + N-acetylglucosamine  (lysosome)
   Genes: Gusb